Organism: Mus musculus (translated from human by orthology)

Regulation collected from pathway and interaction resources:
- Btk (Tyrosine-protein kinase BTK) acts on [this gene product] [HPRD, InnateDB, PhosphoPoint, SPIKE; PMID 12724322, 17932028]
- Hmgb1 (High mobility group protein B1) inhibits [this gene product] [CellTalkDB, InnateDB, Wang; PMID 24267232, 17417641]
- Cd14 (Monocyte differentiation antigen CD14) acts on [this gene product] [CellTalkDB, InnateDB; PMID 21078886]
- Hras (GTPase HRas) acts on [this gene product] [CellTalkDB, EMBRACE, Fantom5, HPRD, Ramilowski2015, iTALK; PMID 12867418]
- Hsp90b1 (Endoplasmin) acts on [this gene product] [CellTalkDB, Fantom5, iTALK; PMID 17275357]
- Mmp9 (Matrix metalloproteinase-9) acts on [this gene product] [CellTalkDB; PMID 23827939]
- Rnf216 (E3 ubiquitin-protein ligase RNF216) inhibits [this gene product] [HPRD, InnateDB, SIGNOR; PMID 15107846]
- Signalling regulators without a cited paper, each activates [this gene product]: Eea1 [Wang]
- Signalling regulators without a cited paper, each inhibits [this gene product]: Tnf [Wang]
- Ptma (Prothymosin alpha) represses transcription of [this gene product] [TRRUST; PMID 21176371, 21575365]
- Rela (Transcription factor p65) represses transcription of [this gene product] [ExTRI, NTNU.Curated, TRRUST, DoRothEA confidence D; PMID 15294971, 25194054]
- Cebpa (CCAAT/enhancer-binding protein alpha) induces transcription of [this gene product] [ExTRI, GEREDB, NTNU.Curated, TRRUST, DoRothEA confidence D; PMID 15294971]
- Creb1 (Cyclic AMP-responsive element-binding protein 1) induces transcription of [this gene product] [ExTRI, NTNU.Curated, TRRUST, DoRothEA confidence D; PMID 15294971]
- Elf1 (ETS-related transcription factor Elf-1) induces transcription of [this gene product] [ExTRI, NTNU.Curated, TRRUST, DoRothEA confidence D; PMID 15294971]
- Elk1 (ETS domain-containing protein Elk-1) induces transcription of [this gene product] [DoRothEA-reviews, ExTRI, NTNU.Curated, TRRUST, DoRothEA confidence A; PMID 15294971]
- Ets2 (Protein C-ets-2) induces transcription of [this gene product] [ExTRI, NTNU.Curated, TRRUST, DoRothEA confidence D; PMID 15294971]
- Hdac3 (Histone deacetylase 3) induces transcription of [this gene product] [TRRUST; PMID 25194054]
- Jun (Transcription factor Jun) represses transcription of [this gene product] [ExTRI, NTNU.Curated; PMID 15294971]
- Nfkb1 (Nuclear factor NF-kappa-B p105 subunit) induces transcription of [this gene product] [TRRUST, DoRothEA confidence D; PMID 25194054]
- Binding partners, no direction known: Grb2 [DOMINO, SPIKE; PMID 17474147]; Nck1 [DOMINO, SPIKE; PMID 17474147]; Tollip [Cui2007, Wang]

Target: Tlr9
Identifier: Q9EQU3
Protein name: Toll-like receptor 9